cellulose biosynthesis

Organism: Oryza sativa japonica
Source: OryzaCyc PMN 17 (computationally predicted pathway/genome database)

Identifier: PWY-1001
Pathway class: Primary Cell Wall; Secondary Cell Wall; Polysaccharide Biosynthesis
References: PMID 2030672, 7462151, 12514238, 11778054, 11351091

Summary:
Supporting evidence for this pathway in Oryza sativa Japonica Group: This pathway is on the list of Common Viridiplantae Pathways (CVP) generated for the COMET project, which includes pathways that are thought to be present in all or most Viridiplantae species including algae. All UPP pathways are automatically imported into databases regardless of Pathologic predictions. Summary from MetaCyc: General Background Cellulose is the most abundant organic polymer found in nature. It is produced by plants, some animals, algae, fungi, flagellates and bacteria such as Gluconacetobacter xylinus, Agrobacterium tumefaciens and Rhizobium spp. [PMID 2030672]. Cellulose is an intrinsic structural component of plant primary and secondary cell walls, building a network with other carbohydrate polymers. Bacteria generally produce cellulose as an extracellular component for mechanical and chemical protection, but it can also be used to facilitate cell adhesion to host tissue [PMID 7462151]. Cellulose accounts for about 20% (by weight) of the plant primary cell walls, and about 50% of the secondary cell walls. The primary structure of cellulose is a linear array of D-glucose molecules joined by β (1,4) glycosyl linkage. The biosynthesis of cellulose is catalyzed by the cellulose synthase enzyme complex located in the plasma membrane. Polymer synthesis is coupled to membrane translocation through a channel formed by the cellulose synthase. The enzyme is visualized as rosettes that are composed of six subunits, with each rosette subunit in turn composed of 6 cellulose synthases. Each individual cellulose synthase catalyzes the formation of one glucan chain which then associates with neighbor chains of the same rosette to form cellulose microfibrils [PMID 12514238]. About This Pathway It was hypothesized that cellulose synthesis requires a primer, similar to glycogen biosynthesis. Work in cotton has shown that β-sitosterol 3-O-β-D-glucoside can serve as a primer. UDP-glucose can be used to form sterol cellodextrins from β-sitosterol 3-O-β-D-glucoside, presumably catalyzed by a cellulose synthase [PMID 11778054]. Eukaryotic cellulose synthases function in macromolecular complexes containing several different enzyme isoforms. At least six cellulose synthase genes were shown to be required in cellulose synthesis in Arabidopsis. G-1681, G-1682, and G-1683 are involved in cellulose biosynthesis in the primary walls. G-1684, G-1685, and G-1686 are involved in cellulose synthesis in the secondary walls. Mutant and mutant complementation analysis indicate that these isoforms of cellulose synthase are not functionally redundant. The UDP-glucose is channeled in Arabidopsis from sucrose degradation. It has been shown in Arabidopsis that in addition to cellulose synthase 1,4-β-D-glucan 4-glucanohydrolase is also required in cellulose biosynthesis. It is possibly involved in trimming off defective glucans from the growing microfibrils, or cleaving off the sitosterol-β-glucose primer from the growing glucan chains [PMID 11351091]. Bacterial cellulose is implicated in the formation of biofilms, and its synthesis is stimulated by cyclic-di-GMP. Prokaryotic cellulose synthases associate with additional subunits to bridge the periplasm and the outer membrane. In bacteria, cellulose synthesis and translocation is catalyzed by the inner membrane-associated bacterial cellulose synthase BcsA and BcsB subunits. BcsA is the catalytically active subunit, and BcsB is a membrane-anchored subunit that is essential for catalysis.

Reaction steps:
1. UDP-α-D-glucose + cellulose => cellulose + UDP (EC 2.4.1.12; CELLULOSE-SYNTHASE-UDP-FORMING-RXN)
   enzyme: cellulose synthase (UDP-forming), encoded by Os01g0750300, Os07g0551700, Os02g0725300, Os04g0429600, Os07g0552800, Os10g0343400, Os06g0601600, Os05g0176100, Os09g0478300, Os09g0478100, Os07g0552400, Os07g0553000, Os04g0429500, Os07g0553400, Os08g0160500, Os09g0422500, Os06g0111800, Os10g0467800, Os08g0345500, Os07g0551600, Os10g0578200, Os06g0336500, Os03g0837100, Os07g0252400, Os09g0478000, Os07g0424400, Os12g0477200, Os07g0208500, Os03g0808100, Os10g0341700

Genes (30): Os01g0750300, Os07g0551700, Os02g0725300, OsCslH3, Os07g0552800, Os10g0343400, Os06g0601600, Os05g0176100, Os09g0478300, Os09g0478100, Os07g0552400, Os07g0553000, Os04g0429500, Os07g0553400, Os08g0160500, Os09g0422500, Os06g0111800, Os10g0467800, Os08g0345500, Os07g0551600, Os10g0578200, Os06g0336500, Os03g0837100, Os07g0252400, Os09g0478000, Os07g0424400, OsCesA10, Os07g0208500, Os03g0808100, Os10g0341700
